L-rhamnose metabolism in Rhizobium rosettiformans

Class: Carbohydrate metabolism. Proteins placed by automatic annotation (unreviewed entries).

Member: L-rhamnose mutarotase (EC 5.1.3.32). Genes: rhaM (HNR26_003403, A0A7W8HSL6)
  alpha-L-rhamnose = beta-L-rhamnose [RHEA:25584]
